A KEGG organism pathway
Organism: Arcobacter venerupis (Prokaryotes > Bacteria > Campylobacterota > Arcobacter)
Projected from a reference pathway through KEGG orthologs, so not all of it need apply to this organism.

Reactions:
* 4-Aminobutanoate <=> Succinate semialdehyde. 4-Aminobutanoate + 2-Oxoglutarate <=> Succinate semialdehyde + L-Glutamate (R01648, EC 2.6.1.19). Catalysed by 4-aminobutyrate aminotransferase / (S)-3-amino-2-methylpropionate transaminase / 5-aminovalerate transaminase: gabT (AVENP_3080).
* Acetone <=> Propan-2-ol. Acetone + NADPH + H+ <=> Propan-2-ol + NADP+ (R01550, EC 1.1.1.80). Catalysed by isopropanol dehydrogenase (NADP+): AVENP_1797.
* Succinate <=> Fumarate. Quinone + Succinate <=> Hydroquinone + Fumarate (R02164, EC 1.3.5.1). Catalysed by succinate dehydrogenase flavoprotein subunit: frdA1 (AVENP_0456), frdA2 (AVENP_2880); succinate dehydrogenase iron-sulfur subunit: frdB1 (AVENP_0455), frdB2 (AVENP_2879); succinate dehydrogenase subunit C: frdC1 (AVENP_0457), frdC2 (AVENP_2881).
* Pyruvate => (S)-2-Acetolactate. (S)-2-Acetolactate + CO2 <=> 2 Pyruvate (R00226, EC 2.2.1.6). Catalysed by acetolactate synthase I/II/III large subunit: ilvI (AVENP_1664), als (AVENP_3085); acetolactate synthase I/III small subunit: ilvH (AVENP_1663).
* Pyruvate => Acetyl-CoA. 2 Reduced ferredoxin + Acetyl-CoA + CO2 + 2 H+ <=> 2 Oxidized ferredoxin + Pyruvate + CoA (R01196, EC 1.2.7.1, 1.2.7.11). Catalysed by pyruvate ferredoxin oxidoreductase alpha subunit: porA (AVENP_0235); pyruvate ferredoxin oxidoreductase beta subunit: porB (AVENP_0234); pyruvate ferredoxin oxidoreductase delta subunit: porD (AVENP_0236); pyruvate ferredoxin oxidoreductase gamma subunit: porG (AVENP_0237); 2-oxoglutarate/2-oxoacid ferredoxin oxidoreductase subunit alpha: oorA (AVENP_2054); 2-oxoglutarate/2-oxoacid ferredoxin oxidoreductase subunit beta: oorB (AVENP_2055).
* Crotonoyl-CoA <=> (S)-3-Hydroxybutanoyl-CoA. (S)-3-Hydroxybutanoyl-CoA <=> Crotonoyl-CoA + H2O (R03026, EC 4.2.1.17). Catalysed by 3-hydroxyacyl-CoA dehydrogenase / enoyl-CoA hydratase / 3-hydroxybutyryl-CoA epimerase: fadJ (AVENP_1212).
* (S)-3-Hydroxybutanoyl-CoA <=> Acetoacetyl-CoA. (S)-3-Hydroxybutanoyl-CoA + NAD+ <=> Acetoacetyl-CoA + NADH + H+ (R01975, EC 1.1.1.35). Catalysed by 3-hydroxyacyl-CoA dehydrogenase / enoyl-CoA hydratase / 3-hydroxybutyryl-CoA epimerase: fadJ.
* (S)-3-Hydroxybutanoyl-CoA <=> (R)-3-Hydroxybutanoyl-CoA (R03276, EC 5.1.2.3). Catalysed by 3-hydroxyacyl-CoA dehydrogenase / enoyl-CoA hydratase / 3-hydroxybutyryl-CoA epimerase: fadJ.
* Glutaconyl-1-CoA => Crotonoyl-CoA. Glutaconyl-1-CoA <=> Crotonoyl-CoA + CO2 (R03028, EC 1.3.8.6, 7.2.4.5). Catalysed by carboxybiotin decarboxylase: oadB1 (AVENP_0292), oadB2 (AVENP_1591).

Compounds on the reference map, across all species:
Pyruvate; Acetyl-CoA; L-Glutamate; 2-Oxoglutarate; Succinate; Succinyl-CoA; Fumarate; Methanol; Butanoyl-CoA; Acetoacetate; Acetone; Succinate semialdehyde; Butanoic acid; Acetoacetyl-CoA; 4-Aminobutanoate; (S)-3-Hydroxy-3-methylglutaryl-CoA; (R)-Malate; Diacetyl; (R)-Acetoin; Crotonoyl-CoA; 4-Hydroxybutanoic acid; (R)-3-Hydroxybutanoate; (S)-3-Hydroxybutanoyl-CoA; Maleic acid; Butanal; (S)-Acetoin; Propan-2-ol; Vinylacetyl-CoA; Glutaconyl-1-CoA; Butanoylphosphate; 2-Hydroxyglutarate; (R,R)-Butane-2,3-diol; (S,S)-Butane-2,3-diol; 2-Hydroxyglutaryl-CoA; (R)-3-Hydroxybutanoyl-CoA; (R)-3-((R)-3-Hydroxybutanoyloxy)butanoate; (S)-2-Acetolactate; 1-Butanol; Poly-beta-hydroxybutyrate; 3-Butynoate; 3-Butyn-1-al; 3-Butyn-1-ol; 4-Hydroxybutyryl-CoA; Methyl acetate; meso-2,3-Butanediol; Propane; Butane

This pathway is Butanoate metabolism - Arcobacter venerupis.
KEGG pathway avp00650
Class: Metabolism > Carbohydrate metabolism

Related pathways:
* Glycolysis / Gluconeogenesis; Citrate cycle (TCA cycle); Alanine, aspartate and glutamate metabolism; Arginine and proline metabolism; Pyruvate metabolism; Vitamin B6 metabolism
